# Photosynthesis > photophosphorylation > photosystem II > photosynthetic acclimation > regulatory phosphorylation > phosphatase (PBCP)

Organism: Elaeis guineensis
Source: MapMan bin assignment (PLAZA 5.0)

Genes assigned to this bin (1):
- p5.00_sc00007_p0024

Identifier: 1.1.1.5.1.4
Parent bin: Photosynthesis > photophosphorylation > photosystem II > photosynthetic acclimation > regulatory phosphorylation
